Biotin biosynthesis in Dermabacter vaginalis AD1-86

Genome GCF_001678905.1 (Actinomycetota); 3 of 8 orthologous groups present.

- UbiE, Ubiquinone/menaquinone biosynthesis C-methylase UbiE/MenG (COG2226): DAD186_RS01255 (WP_065247173.1, 279 aa), DAD186_RS03260 (WP_065247474.1, 262 aa), DAD186_RS04420 (WP_065247668.1, 234 aa)
- BioF, 7-keto-8-aminopelargonate synthetase (COG0156; EC 2.3.1.47): DAD186_RS07215 (WP_065248092.1, 398 aa)
  6-carboxyhexanoyl-[ACP] + L-alanine + H(+) = (8S)-8-amino-7-oxononanoate + holo-[ACP] + CO2
- BirA2, Biotin-protein ligase (COG0340; EC 6.3.4.15): DAD186_RS07525 (WP_150332949.1, 299 aa)
  biotin + L-lysyl-[protein] + ATP = N(6)-biotinyl-L-lysyl-[protein] + AMP + diphosphate + H(+)
Not found in this genome: CypX (COG2124), BioW (COG1424), BioA (COG0161), BioD (COG0132), BioB (COG0502)
